GMP biosynthesis in Nesospiza acunhae

Class: Purine metabolism. Proteins placed by automatic annotation (unreviewed entries).

Sub-pathway: GMP from XMP (L-Gln route)
Step 1 of 1: GMP synthase (glutamine-hydrolyzing) (EC 6.3.5.2). Genes: Gmps (NESACU_R14994, A0A7K7RIQ7)
  XMP + L-glutamine + ATP + H2O = GMP + L-glutamate + AMP + diphosphate + 2 H(+) [RHEA:11680]
